# Biosynthesis of various plant secondary metabolites - Thermoanaerobacterium thermosaccharolyticum DSM 571
KEGG pathway ttm00999
Organism: Thermoanaerobacterium thermosaccharolyticum DSM 571 (Prokaryotes > Bacteria > Clostridia > Thermoanaerobacterium)
Derived from the reference map by orthology, which does not show that the pathway is active here.
Class: Metabolism > Biosynthesis of other secondary metabolites

[Reactions]
  L-Methionine => S-Adenosyl-L-methionine. Orthophosphate + Diphosphate + S-Adenosyl-L-methionine <=> ATP + L-Methionine + H2O (R00177, EC 2.5.1.6). Catalysed by S-adenosylmethionine synthetase: Tthe_2203.
  cis-beta-D-Glucosyl-2-hydroxycinnamate => cis-2-Hydroxycinnamate. cis-beta-D-Glucosyl-2-hydroxycinnamate + H2O <=> cis-2-Hydroxycinnamate + D-Glucose (R04998, EC 3.2.1.21). Catalysed by beta-glucosidase: Tthe_0696, Tthe_2487; beta-glucosidase: Tthe_1813.
  3-Dehydroshikimate => 3,5-Dehydroshikimate. 3-Dehydroshikimate + NADP+ <=> 3,5-Dehydroshikimate + NADPH + H+ (R12885, EC 1.1.1.25). Catalysed by shikimate dehydrogenase: Tthe_1276.

[Compounds on the reference map, across all species]
S-Adenosyl-L-methionine; Acetyl-CoA; Oxaloacetate; L-Aspartate; L-Methionine; Phosphoenolpyruvate; L-Tryptophan; L-Phenylalanine; L-Tyrosine; Malonyl-CoA; Anthranilate; Agmatine; p-Coumaroyl-CoA; Chorismate; Prephenate; Caffeoyl-CoA; Geranylgeranyl diphosphate; Feruloyl-CoA; trans-Cinnamate; trans,trans-Farnesyl diphosphate; Indole; Shikimate; Coniferyl alcohol; Squalene; Bergaptol; Xanthotoxol; (S)-2,3-Epoxysqualene; 1-O-Galloyl-beta-D-glucose; 3-(2-Hydroxyphenyl)propanoate; Gallate; Scopolin; Bergapten; Scopoletin; trans-2-Hydroxycinnamate; Xanthotoxin; Isopimpinellin; Dihydrocoumarin; 3-Dehydroshikimate; 5-Hydroxyxanthotoxin; Indoleglycerol phosphate; p-Coumaroylagmatine; Pentagalloylglucose; DIMBOA-glucoside; trans-beta-D-Glucosyl-2-hydroxycinnamate; Nicotianamine; (+)-Pinoresinol; cis-2-Hydroxycinnamate; cis-beta-D-Glucosyl-2-hydroxycinnamate; Coumarin; Zeaxanthin; Dronabinol; Cannabidiol; Gramine; Hordatine A; Hordatine B; Crocetin; Crocin; beta-Amyrin; Echinocystic acid; Ginsenoside Rg1; Quillaic acid; Angelicin; Esculetin; Fraxetin; Marmesin; Psoralen; Scoparone; Umbelliferone; Deoxypodophyllotoxin; Dihydroanhydropodorhizol; Lariciresinol; Matairesinol; Cannabidiolic acid; Podophyllotoxin; 3-Hydroxyindolin-2-one; Indolin-2-one; 2'-Deoxymugineic acid; 3''-Deamino-3''-oxonicotianamine; Mugineic acid; 3-Epihydroxymugineic acid; 3-Epihydroxy-2'-deoxymugineic acid; HBOA; DIBOA; DIBOA-glucoside; Picrocrocin; Safranal; Oleanolic acid; trans-Crocetin (beta-D-glucosyl) (beta-D-gentibiosyl) ester; TRIBOA-glucoside; Isoscopoletin; Osthenol; Demethylsuberosin; Secoisolariciresinol; Feruloylagmatine; (+)-Columbianetin; Crocetin dialdehyde; (3S)-3-Hydroxycyclocitral; Dammarenediol-II; beta-D-Glucosyl crocetin; Bis(beta-D-glucosyl) crocetin; beta-D-Gentiobiosyl crocetin; Cannabigerolate; 3,5,7-Trioxododecanoyl-CoA; 2,4-Dihydroxy-6-pentylbenzoate; (-)-Lariciresinol; (-)-Pinoresinol; (+)-Secoisolariciresinol; Ginsenoside Rb1; Protopanaxadiol; Protopanaxatriol; Ginsenoside Rd; Ginsenoside Rg3; Ginsenoside F2; Ginsenoside F1; beta-Citraurin; Bursehernin; (-)-5'-Demethylyatein; Pluviatolide; 6-Hydroxyferuloyl-CoA; 3-(Aminomethyl)indole; (1H-Indol-3-yl)-N-methylmethanamine; Delta9-Tetrahydrocannabinolate; Sideretin; 2,4-Dihydroxycinnamoyl-CoA; Ginsenoside C-K; (20S)-Ginsenoside Rh2; Ginsenoside Rh1; Bergamottin; Epoxybergamottin; 6',7'-Dihydroxybergamottin; 3,5-Dehydroshikimate; 5,8-Dihydroxypsoralen; 8-Hydroxybergapten; 6,7,8-Trihydroxycoumarin; Quillaic acid 3-O-beta-D-glucuronide; Quillaic acid 3-O-beta-D-galactosyl-1,2-beta-D-glucuronide; Quillaic acid 3-O-beta-D-xylosyl-1,3-(beta-D-galactosyl-1,2)-beta-D-glucuronide; Quillaic acid 3-O-alpha-L-rhamnosyl-1,3-(beta-D-galactosyl-1,2)-beta-D-glucuronide; Quillaic acid 3-O-beta-D-xylosyl-1,3-(beta-D-galactosyl-1,2)-beta-D-glucuronide-28-O-beta-D-fucoside; Quillaic acid 3-O-alpha-L-rhamnosyl-1,3-(beta-D-galactosyl-1,2)-beta-D-glucuronide-28-O-beta-D-fucoside; Quillaic acid 3-O-beta-D-xylosyl-1,3-(beta-D-galactosyl-1,2)-beta-D-glucuronide-28-O-alpha-L-rhamnosyl-1,2-beta-D-fucoside; Quillaic acid 3-O-alpha-L-rhamnosyl-1,3-(beta-D-galactosyl-1,2)-beta-D-glucuronide-28-O-alpha-L-rhamnosyl-1,2-beta-D-fucoside; Quillaic acid 3-O-beta-D-xylosyl-1,3-(beta-D-galactosyl-1,2)-beta-D-glucuronide-28-O-beta-D-xylosyl-1,4-alpha-L-rhamnosyl-1,2-beta-D-fucoside; Quillaic acid 3-O-alpha-L-rhamnosyl-1,3-(beta-D-galactosyl-1,2)-beta-D-glucuronide-28-O-beta-D-xylosyl-1,4-alpha-L-rhamnosyl-1,2-beta-D-fucoside; Quillaic acid 3-O-beta-D-xylosyl-1,3-(beta-D-galactosyl-1,2)-beta-D-glucuronide-28-O-beta-D-xylosyl-1,3-beta-D-xylosyl-1,4-alpha-L-rhamnosyl-1,2-beta-D-fucoside; Quillaic acid 3-O-alpha-L-rhamnosyl-1,3-(beta-D-galactosyl-1,2)-beta-D-glucuronide-28-O-beta-D-xylosyl-1,3-beta-D-xylosyl-1,4-alpha-L-rhamnosyl-1,2-beta-D-fucoside; Quillaic acid 3-O-beta-D-xylosyl-1,3-(beta-D-galactosyl-1,2)-beta-D-glucuronide-28-O-beta-D-apiosyl-1,3-beta-D-xylosyl-1,4-alpha-L-rhamnosyl-1,2-beta-D-fucoside; Quillaic acid 3-O-alpha-L-rhamnosyl-1,3-(beta-D-galactosyl-1,2)-beta-D-glucuronide-28-O-beta-D-apiosyl-1,3-beta-D-xylosyl-1,4-alpha-L-rhamnosyl-1,2-beta-D-fucoside; Quillaic acid 3-O-beta-D-xylosyl-1,3-(beta-D-galactosyl-1,2)-beta-D-glucuronide 28-O-beta-D-apiosyl-1,3-beta-D-xylosyl-1,4-(beta-D-glucosyl-1,3)-alpha-L-rhamnosyl-1,2-(alpha-L-rhamnosyl-1,3)-4-O-acetyl-beta-D-fucoside

[Related pathways]
  Glycolysis / Gluconeogenesis; Citrate cycle (TCA cycle); Cysteine and methionine metabolism; Phenylalanine, tyrosine and tryptophan biosynthesis; Terpenoid backbone biosynthesis
